Pentose phosphate pathway in Chenopodium quinoa

Class: Carbohydrate degradation. Proteins placed by automatic annotation (unreviewed entries).

Sub-pathway: D-ribose 5-phosphate from D-ribulose 5-phosphate (non-oxidative stage)
Step 1 of 1: ribose-5-phosphate isomerase (EC 5.3.1.6). Genes: AUR62000706 (A0A803KNV0), AUR62001026 (A0A803KPS0)
  aldehydo-D-ribose 5-phosphate = D-ribulose 5-phosphate [RHEA:14657]

Sub-pathway: D-glyceraldehyde 3-phosphate and beta-D-fructose 6-phosphate from D-ribose 5-phosphate and D-xylulose 5-phosphate (non-oxidative stage)
Step 2 of 3: transaldolase (EC 2.2.1.2). Genes: AUR62005716 (A0A803L1H8)
  D-sedoheptulose 7-phosphate + D-glyceraldehyde 3-phosphate = D-erythrose 4-phosphate + beta-D-fructose 6-phosphate [RHEA:17053]

Sub-pathway: D-ribulose 5-phosphate from D-glucose 6-phosphate (oxidative stage)
Step 1 of 3: glucose-6-phosphate dehydrogenase (NADP(+)) (EC 1.1.1.49); glucose-6-phosphate dehydrogenase [NAD(P)(+)] (EC 1.1.1.363). Genes: AUR62005655 (A0A803L1B7), AUR62018096 (A0A803LSA2), AUR62029100 (A0A803MGJ8), AUR62031998 (A0A803MM36)
  D-glucose 6-phosphate + NADP(+) = 6-phospho-D-glucono-1,5-lactone + NADPH + H(+) [RHEA:15841]
Step 2 of 3: 6-phosphogluconolactonase (EC 3.1.1.31). Genes: LOC110721720 (A0A803KVM6), AUR62006033 (A0A803L2E4), AUR62006034 (A0A803L2E5), LOC110686099 (A0A803L7R2), LOC110738872 (A0A803MUT1), LOC110709258 (A0A803MZR7)
  6-phospho-D-glucono-1,5-lactone + H2O = 6-phospho-D-gluconate + H(+) [RHEA:12556]
Step 3 of 3: phosphogluconate dehydrogenase (NADP(+)-dependent, decarboxylating) (EC 1.1.1.44). Genes: LOC110720997 (A0A803KVG4), LOC110686033 (A0A803L7I7), LOC110722639 (A0A803LWD9)
  6-phospho-D-gluconate + NADP(+) = D-ribulose 5-phosphate + CO2 + NADPH [RHEA:10116]
